Glycosylphosphatidylinositol-anchor biosynthesis in Eurystomus gularis

Class: Glycolipid biosynthesis. Proteins placed by automatic annotation (unreviewed entries).

Member: phosphatidylinositol N-acetylglucosaminyltransferase (EC 2.4.1.198). Genes: Piga (EURGUL_R06840, A0A7L4CUL6)
  a 1,2-diacyl-sn-glycero-3-phospho-(1D-myo-inositol) + UDP-N-acetyl-alpha-D-glucosamine = a 6-(N-acetyl-alpha-D-glucosaminyl)-1-(1,2-diacyl-sn-glycero-3-phospho)-1D-myo-inositol + UDP + H(+) [RHEA:14789]
Other members. Genes: Pigu (EURGUL_R02469, A0A7L4D7X4), Pigh (EURGUL_R12651, A0A7L4DAP4), Pigx (EURGUL_R12998, A0A7L4DD57), Pigf (EURGUL_R11175, A0A7L4DDI0), Pigv (EURGUL_R13538, A0A7L4DG04), Pigl (EURGUL_R10144, A0A7L4DGQ1), Pigk (EURGUL_R01277, A0A7L4DK12), Pigo (EURGUL_R11008, A0A7L4DLV2), Pigp (EURGUL_R12895, A0A7L4DNE7), Pigw (EURGUL_R09284, A0A7L4DS23), Pigs (EURGUL_R07264, A0A7L4DT57), Pigc (EURGUL_R14394, A0A7L4DY19)
